TRNA-queuosine biosynthesis in Anaerobacillus isosaccharinicus

Class: tRNA modification. Proteins placed by automatic annotation (unreviewed entries).

Member: preQ1 synthase (EC 1.7.1.13). Genes: queF (AWH56_006985, A0A1S2MFM5)
  7-aminomethyl-7-carbaguanine + 2 NADP(+) = 7-cyano-7-carbaguanine + 2 NADPH + 3 H(+) [RHEA:13409]
Member: tRNA-guanosine(34) preQ1 transglycosylase (EC 2.4.2.29). Genes: tgt (AWH56_001090, A0A1S2KVI8)
  7-aminomethyl-7-carbaguanine + guanosine(34) in tRNA = 7-aminomethyl-7-carbaguanosine(34) in tRNA + guanine [RHEA:24104]
Member: S-adenosylmethionine:tRNA ribosyltransferase-isomerase (EC 2.4.99.17). Genes: queA (AWH56_001095, A0A1S2KU10)
  7-aminomethyl-7-carbaguanosine(34) in tRNA + S-adenosyl-L-methionine = epoxyqueuosine(34) in tRNA + adenine + L-methionine + 2 H(+) [RHEA:32155]
